One subsystem of AGORA2 Pyramidobacter piscolens W5455, a genome-scale metabolic model of Pyramidobacter piscolens W5455, version 2.01: 5 reactions and 5 genes.
Reactions are grouped by the subsystem they have in other AGORA2 strains.

1. Glycoaldehyde:CO2 ligase, EC 4.1.1.40
   CO2 + glycolaldehyde → H+ + 3-hydroxypyruvate  (cytoplasm)
   Genes: g.1034.peg.1518

2. Phosphoglycolate Phosphatase, EC 3.1.3.18
   2-phosphonatoglycolate(3-) + H2O → glycolate + phosphate  (cytoplasm)
   Genes: g.1034.peg.1302

3. tartronate semialdehyde reductase irreversible
   2-Hydroxy-3-oxopropanoate + H+ + NADH → D-glycerate + NAD+  (cytoplasm)
   Genes: g.1034.peg.882 or g.1034.peg.490 or g.1034.peg.882 or g.1034.peg.490

4. Glycerate Kinase, EC 2.7.1.165, 2.7.1.31
   ATP + D-glycerate → D-Glycerate 2-phosphate + ADP + H+  (cytoplasm)
   Genes: g.1034.peg.276

5. tartronate semialdehyde reductase, NADP, EC 1.1.1.60
   2-Hydroxy-3-oxopropanoate + H+ + NADPH ⇌ D-glycerate + NADP+  (cytoplasm)
   Genes: g.1034.peg.882 or g.1034.peg.490 or g.1034.peg.882 or g.1034.peg.490

Subsystem: Glyoxylate and dicarboxylate metabolism